Fusobacterium polymorphum SB051
===============================

Carbohydrate-active enzymes of this genome, by CAZy family (locus or protein name [GenBank protein]).
Taxonomy ID: 76857
Lineage: cellular organisms; Bacteria; Fusobacteriati; Fusobacteriota; Fusobacteriia; Fusobacteriales; Fusobacteriaceae; Fusobacterium
Glycoside Hydrolases (GH) in 6 proteins; GlycosylTransferases (GT) in 26 proteins; Carbohydrate Esterases (CE) in 3 proteins; Carbohydrate-Binding Modules (CBM) in 3 proteins

GH32 (1): KST12_05125 [WYK98938.1]
GH73 (1): KST12_02275 [WYK98408.1]
GH77 (1): KST12_07225 (MalQ) [WYK97089.1]
GH191 (1): KST12_09635 [WYK99230.1]
GT1 (1): KST12_02475 [WYK98446.1]
GT2 (4): KST12_05090 [WYK98931.1]; KST12_05900 [WYK99079.1]; KST12_09440 [WYK97504.1]; KST12_02485 [WYK98448.1]
GT4 (3): KST12_05100 [WYK98933.1]; KST12_05080 [WYK98929.1]; KST12_01735 [WYK98305.1]
GT4+CE4 (1): KST12_04550 [WYK98828.1]
GT5 (1): KST12_07250 [WYK97094.1]
GT9 (4): KST12_05085 [WYK98930.1]; KST12_09435 [WYK97503.1]; KST12_09430 [WYK97502.1]; KST12_06580 [WYK96970.1]
GT19 (1): KST12_08865 (LpxB) [WYK97396.1]
GT28 (1): KST12_10665 (MurG) [WYK97728.1]
GT30 (1): KST12_02130 (TrmB) [WYK98380.1]
GT35 (1): KST12_07230 [WYK97090.1]
GT51 (2): KST12_08955 (PbpC) [WYK97414.1]; KST12_09515 [WYK97519.1]
GT56 (1): KST12_01745 [WYK98307.1]
GT101 (1): KST12_05075 [WYK98928.1]
GT104 (1): KST12_08000 (EarP) [WYK97240.1]
GT119 (2): KST12_00010 [WYK98006.1]; KST12_06360 (RodA) [WYK99169.1]
GT121 (1): KST12_05105 [WYK98934.1]
CE9 (1): KST12_05695 (NagA) [WYK99041.1]
CE11 (1): KST12_08885 (LpxC) [WYK97400.1]
CBM48+GH13 (2): KST12_07555 [WYK97153.1]; KST12_07235 (GlgB) [WYK97091.1]
CBM50+CBM50 (1): KST12_09745 [WYK97562.1]